Hopanoid biosynthesis in Paraburkholderia lacunae

Class: Secondary metabolite biosynthesis. Proteins placed by automatic annotation (unreviewed entries).

Other members. Genes: shc (DLM46_14230, A0A370N991)
